Hydrogen sulfide biosynthesis in Methyloprofundus sedimenti

Class: Sulfur metabolism. Proteins placed by automatic annotation (unreviewed entries).

Sub-pathway: sulfite from sulfate
Step 1 of 3: sulfate adenylyltransferase (EC 2.7.7.4). Genes: cysD (AU255_11985, A0A1V8MAA6), cysN (AU255_11990, A0A1V8MAD3)
  sulfate + ATP + H(+) = adenosine 5'-phosphosulfate + diphosphate [RHEA:18133]
Step 2 of 3: adenylyl-sulfate kinase (EC 2.7.1.25). Genes: cysC (AU255_04440, A0A1V8M6F1)
  adenosine 5'-phosphosulfate + ATP = 3'-phosphoadenylyl sulfate + ADP + H(+) [RHEA:24152]
